One subsystem of AGORA2 Synergistes jonesii 78 1, a genome-scale metabolic model of Synergistes jonesii 78 1, version 2.01: 18 reactions and 5 genes.

1. Hydrolysis of L-alanyl-L-aspartate, EC 3.4.11.23
   L-alanyl-L-aspartate + Water <-> L-alanine + L-aspartate  (cytosol)
   Genes: map or EH55_RS03090 or (EH55_RS10300 or EH55_RS10865 or EH55_RS02105)

2. Hydrolysis of L-alanyl-L-glutamine, EC 3.4.11.23
   L-alanyl-L-glutamine + Water <-> L-alanine + L-glutamine  (cytosol)
   Genes: map or EH55_RS03090 or (EH55_RS10300 or EH55_RS02105 or EH55_RS10865)

3. Hydrolysis of L-alanyl-L-glutamate, EC 3.4.11.23
   L-alanyl-L-glutamate + Water <-> L-alanine + L-glutamate  (cytosol)
   Genes: map or EH55_RS03090 or (EH55_RS10300 or EH55_RS02105 or EH55_RS10865)

4. Hydrolysis of L-alanylglycine, EC 3.4.11.23
   L-alanylglycine + Water <-> L-alanine + Glycine  (cytosol)
   Genes: map or EH55_RS03090 or (EH55_RS10300 or EH55_RS02105 or EH55_RS10865)

5. Hydrolysis of L-alanyl-L-histidine, EC 3.4.11.23
   L-alanyl-L-histidine + Water <-> L-alanine + L-histidine  (cytosol)
   Genes: map or EH55_RS03090 or (EH55_RS02105 or EH55_RS10865 or EH55_RS10300)

6. Hydrolysis of L-alanyl-L-leucine, EC 3.4.11.23
   L-alanyl-L-leucine + Water <-> L-alanine + L-leucine  (cytosol)
   Genes: map or EH55_RS03090 or (EH55_RS02105 or EH55_RS10865 or EH55_RS10300)

7. Hydrolysis of L-alanyl-L-threonine, EC 3.4.11.23
   L-alanyl-L-threonine + Water <-> L-alanine + L-threonine  (cytosol)
   Genes: map or EH55_RS03090 or (EH55_RS10300 or EH55_RS10865 or EH55_RS02105)

8. Hydrolysis of L-methionyl-L-alanine, EC 3.4.11.23
   Water + L-methionyl-L-alanine <-> L-alanine + L-methionine  (cytosol)
   Genes: map or EH55_RS03090 or (EH55_RS10300 or EH55_RS10865 or EH55_RS02105)

9. Hydrolysis of Glycyl-L-methionine, EC 3.4.11.23
   Glycyl-L-methionine + Water <-> Glycine + L-methionine  (cytosol)
   Genes: map or EH55_RS03090 or (EH55_RS02105 or EH55_RS10865 or EH55_RS10300)

10. Hydrolysis of Glycyl-L-asparagine, EC 3.4.11.23
   Glycyl-L-asparagine + Water <-> L-asparagine + Glycine  (cytosol)
   Genes: map or EH55_RS03090 or (EH55_RS02105 or EH55_RS10865 or EH55_RS10300)

11. Hydrolysis of Glycyl-L-aspartate, EC 3.4.11.23
   Glycyl-L-aspartate + Water <-> L-aspartate + Glycine  (cytosol)
   Genes: map or EH55_RS03090 or (EH55_RS10865 or EH55_RS02105 or EH55_RS10300)

12. Hydrolysis of Glycyl-L-glutamine, EC 3.4.11.23
   Glycyl-L-glutamine + Water <-> L-glutamine + Glycine  (cytosol)
   Genes: map or EH55_RS03090 or (EH55_RS10300 or EH55_RS10865 or EH55_RS02105)

13. Hydrolysis of Glycyl-L-glutamate, EC 3.4.11.23
   Glycyl-L-glutamate + Water <-> L-glutamate + Glycine  (cytosol)
   Genes: map or EH55_RS03090 or (EH55_RS10300 or EH55_RS02105 or EH55_RS10865)

14. Hydrolysis of Glycylleucine, EC 3.4.11.2
   Glycylleucine + Water <-> Glycine + L-leucine  (cytosol)
   Genes: map or EH55_RS03090 or (EH55_RS10300 or EH55_RS02105 or EH55_RS10865)

15. Hydrolysis of Glycylphenylalanine, EC 3.4.11.2
   Glycylphenylalanine + Water <-> Glycine + L-phenylalanine  (cytosol)
   Genes: map or EH55_RS03090 or (EH55_RS10300 or EH55_RS02105 or EH55_RS10865)

16. Hydrolysis of Prolylglycine, EC 3.4.13.18
   Glycylproline + Water <-> Glycine + L-proline  (cytosol)
   Genes: map or EH55_RS03090 or (EH55_RS10300 or EH55_RS02105 or EH55_RS10865)

17. Hydrolysis of Glycyl-L-tyrosine, EC 3.4.11.23
   Glycyl-L-tyrosine + Water <-> Glycine + L-tyrosine  (cytosol)
   Genes: map or EH55_RS03090 or (EH55_RS10300 or EH55_RS02105 or EH55_RS10865)

18. Gly-Cys aminopeptidase
   Gly-Cys + Water -> L-cysteine + Glycine  (cytosol)
   Genes: map or EH55_RS03090 or (EH55_RS10300 or EH55_RS02105 or EH55_RS10865)

Genes: map, EH55_RS03090, EH55_RS10300, EH55_RS10865, EH55_RS02105

Subsystem: Peptide metabolism